Organism: Glycine max
Source: MapMan bin assignment (PLAZA 5.0)

Receptor protein (4):
- LOC100217338 (NPR1-1 protein)
- LOC100814739 (BTB/POZ domain and ankyrin repeat-containing protein NPR1)
- LOC100816582 (BTB/POZ domain and ankyrin repeat-containing protein NPR1)
- LOC100217339 (NPR1-2 protein)

Receptor protein (1):
- LOC100800032 (BTB/POZ domain and ankyrin repeat-containing protein NPR1)

MapMan bin: Phytohormone action > salicylic acid > perception and signal transduction
Identifier: 11.8.2
Parent bin: Phytohormone action > salicylic acid
Child terms with annotated genes: Phytohormone action > salicylic acid > perception and signal transduction > receptor protein (NPR3/4) (4); Phytohormone action > salicylic acid > perception and signal transduction > receptor protein (NPR1) (1)
